Cellular respiration > oxidative phosphorylation > ATP synthase complex > membrane MF0 subcomplex > subunit a
Lupinus albus, MapMan bin assignment (PLAZA 5.0)

Identifier: 2.4.6.1.1
Parent bin: Cellular respiration > oxidative phosphorylation > ATP synthase complex > membrane MF0 subcomplex

Genes assigned to this bin (2):
- Lalb_Chr00c29g0408041
- Lalb_Chr01g0011021
